# Citrate cycle (TCA cycle) - Methanothrix harundinacea
KEGG pathway mhi00020
Organism: Methanothrix harundinacea (Prokaryotes > Archaea > Methanobacteriota > Methanothrix)
Derived from the reference map by orthology, which does not show that the pathway is active here.
Class: Metabolism > Carbohydrate metabolism

The citrate cycle (TCA cycle, Krebs cycle) is an important aerobic pathway for the final steps of the oxidation of carbohydrates and fatty acids. The cycle starts with acetyl-CoA, the activated form of acetate, derived from glycolysis and pyruvate oxidation for carbohydrates and from beta oxidation of fatty acids. The two-carbon acetyl group in acetyl-CoA is transferred to the four-carbon compound of oxaloacetate to form the six-carbon compound of citrate. In a series of reactions two carbons in citrate are oxidized to CO2 and the reaction pathway supplies NADH for use in the oxidative phosphorylation and other metabolic processes. The pathway also supplies important precursor metabolites including 2-oxoglutarate. At the end of the cycle the remaining four-carbon part is transformed back to oxaloacetate. According to the genome sequence data, many organisms seem to lack genes for the full cycle, but contain genes for specific segments.

Citrate cycle, first carbon oxidation, oxaloacetate => 2-oxoglutarate (module M00010, complete in this genome)
Step 1: Oxaloacetate + Acetyl-CoA <=> Citrate. Citrate + CoA <=> Acetyl-CoA + H2O + Oxaloacetate (R00351, EC 2.3.3.1). Catalysed by citrate synthase: Mhar_1841.
Step 2: Citrate <=> Isocitrate. Citrate <=> cis-Aconitate + H2O (R01325, EC 4.2.1.3). Catalysed by aconitate hydratase: Mhar_0740. Then: Isocitrate <=> cis-Aconitate + H2O (R01900, EC 4.2.1.3). Catalysed by aconitate hydratase: Mhar_0740. Alternatively: Citrate <=> Isocitrate (R01324, EC 4.2.1.3). Catalysed by aconitate hydratase: Mhar_0740.
Step 3: Isocitrate <=> 2-Oxoglutarate. Isocitrate + NAD+ <=> 2-Oxoglutarate + CO2 + NADH + H+ (R00709, EC 1.1.1.41). Catalysed by isocitrate dehydrogenase (NAD+): Mhar_1328.

Citrate cycle (TCA cycle, Krebs cycle) (module M00009, partly present)
Step 1: Acetyl-CoA + Oxaloacetate <=> Citrate. Reaction R00351 (Mhar_1841), as in step 1 of module M00010.
Step 2: Citrate <=> Isocitrate. Reaction R01325 (Mhar_0740), as in step 2 of module M00010. Then: Reaction R01900 (Mhar_0740), as in step 2 of module M00010. Alternatively: Reaction R01324 (Mhar_0740), as in step 2 of module M00010.
Step 3: Isocitrate <=> 2-Oxoglutarate. Reaction R00709 (Mhar_1328), as in step 3 of module M00010.
Step 4: 2-Oxoglutarate + Enzyme N6-(lipoyl)lysine => [Dihydrolipoyllysine-residue succinyltransferase] S-succinyldihydrolipoyllysine. Reaction R00621 then R03316 or R01700. No gene is listed for this step.
Step 5: [Dihydrolipoyllysine-residue succinyltransferase] S-succinyldihydrolipoyllysine <=> Succinyl-CoA + Enzyme N6-(dihydrolipoyl)lysine. Reaction R02570. No gene is listed for this step.
Step 6: Enzyme N6-(dihydrolipoyl)lysine <=> Enzyme N6-(lipoyl)lysine. Reaction R07618. No gene is listed for this step.
- Alternative to steps 4-5: 2-Oxoglutarate <=> Succinyl-CoA. 2 Reduced ferredoxin + Succinyl-CoA + CO2 + 2 H+ <=> 2 Oxidized ferredoxin + 2-Oxoglutarate + CoA (R01197, EC 1.2.7.11, 1.2.7.3). Catalysed by 2-oxoglutarate/2-oxoacid ferredoxin oxidoreductase subunit alpha: Mhar_1372; 2-oxoglutarate/2-oxoacid ferredoxin oxidoreductase subunit beta: Mhar_1373.
Step 7: Succinyl-CoA <=> Succinate. Reaction R00405 or R00432 or R00727 or R10343. No gene is listed for this step.
Step 8: Succinate <=> Fumarate. Reaction R02164. No gene is listed for this step.
Step 9: Fumarate <=> (S)-Malate. (S)-Malate <=> Fumarate + H2O (R01082, EC 4.2.1.2). Catalysed by fumarate hydratase subunit alpha: Mhar_1503; fumarate hydratase subunit beta: Mhar_1501.
Step 10: (S)-Malate => Oxaloacetate. Reaction R00342 or R00361. No gene is listed for this step.

Further reactions
- Pyruvate <=> Acetyl-CoA. 2 Reduced ferredoxin + Acetyl-CoA + CO2 + 2 H+ <=> 2 Oxidized ferredoxin + Pyruvate + CoA (R01196, EC 1.2.7.1, 1.2.7.11). Catalysed by pyruvate ferredoxin oxidoreductase alpha subunit: Mhar_2217; pyruvate ferredoxin oxidoreductase beta subunit: Mhar_2216; pyruvate ferredoxin oxidoreductase delta subunit: Mhar_2218; pyruvate ferredoxin oxidoreductase gamma subunit: Mhar_2219; 2-oxoglutarate/2-oxoacid ferredoxin oxidoreductase subunit alpha: Mhar_1372; 2-oxoglutarate/2-oxoacid ferredoxin oxidoreductase subunit beta: Mhar_1373.
- Acetyl-CoA + Oxaloacetate <=> Citrate. ATP + Citrate + CoA <=> ADP + Orthophosphate + Acetyl-CoA + Oxaloacetate (R00352, EC 2.3.3.8). Catalysed by ATP-citrate lyase alpha-subunit: Mhar_1526; ATP-citrate lyase beta-subunit: Mhar_1527.
- Pyruvate => Oxaloacetate. ATP + Pyruvate + HCO3- <=> ADP + Orthophosphate + Oxaloacetate (R00344, EC 6.4.1.1). Catalysed by pyruvate carboxylase subunit A: Mhar_0863; pyruvate carboxylase subunit B: Mhar_2278.

Compounds on the reference map, across all species
Pyruvate; Acetyl-CoA; 2-Oxoglutarate; Oxaloacetate; Succinate; Thiamin diphosphate; Phosphoenolpyruvate; Succinyl-CoA; Fumarate; (S)-Malate; Citrate; Isocitrate; cis-Aconitate; 2-(alpha-Hydroxyethyl)thiamine diphosphate; Oxalosuccinate; 3-Carboxy-1-hydroxypropyl-ThPP; Enzyme N6-(lipoyl)lysine; Enzyme N6-(dihydrolipoyl)lysine; [Dihydrolipoyllysine-residue succinyltransferase] S-succinyldihydrolipoyllysine; [Dihydrolipoyllysine-residue acetyltransferase] S-acetyldihydrolipoyllysine

Modules complete in this genome
- Citrate cycle, first carbon oxidation, oxaloacetate => 2-oxoglutarate (M00010)
- Pyruvate oxidation, pyruvate => acetyl-CoA (M00307)

Related pathways
- Glycolysis / Gluconeogenesis; Fatty acid biosynthesis; Fatty acid degradation; Oxidative phosphorylation; Arginine biosynthesis; Alanine, aspartate and glutamate metabolism; Valine, leucine and isoleucine degradation; Tyrosine metabolism; D-Amino acid metabolism; Glyoxylate and dicarboxylate metabolism
